RNA processing > organelle machinery > pre-RNA splicing > plastidial RNA splicing > trans-splicing factor (PPR4)
Manihot esculenta, MapMan bin assignment (MapMan store resource 540)

Identifier: 16.6.1.1.6
Parent bin: RNA processing > organelle machinery > pre-RNA splicing > plastidial RNA splicing

Genes assigned to this bin (1):
- LOC110619210 (pentatricopeptide repeat-containing protein At5g04810, chloroplastic)
